A KEGG organism pathway
Organism: Aedes albopictus (Asian tiger mosquito) (Eukaryotes > Animals > Insects > Diptera)
Derived from the reference map by orthology, which does not show that the pathway is active here.

[Interactions and regulation (reference wiring, genes placed by orthology)]
* Ctu1/109415103 [CTU1] activates Ctu2.
* Nfs1/109423882 [iscS] activates Uba4/109432044 [MOCS3].
* Urm1 activates Uba4/109432044 [MOCS3].
* 109430291 [MOCS2B] binds Uba4/109432044 [MOCS3].

[Genes]
* Nfs1 (109404803): probable cysteine desulfurase, mitochondrial [K04487; EC 2.8.1.7]
* 109423882: probable cysteine desulfurase, mitochondrial [K04487; EC 2.8.1.7]
* Urm1 (109411447): ubiquitin-related modifier 1 homolog [K12161]
* Uba4 (109404012): adenylyltransferase and sulfurtransferase MOCS3 [K11996; EC 2.7.7.80, 2.8.1.11]
* 109432044: LOW QUALITY PROTEIN: adenylyltransferase and sulfurtransferase MOCS3-like [K11996; EC 2.7.7.80, 2.8.1.11]
* Ctu1 (109415011): LOW QUALITY PROTEIN: cytoplasmic tRNA 2-thiolation protein 1 [K14168; EC 2.7.7.-]
* 109415103: cytoplasmic tRNA 2-thiolation protein 1 [K14168; EC 2.7.7.-]
* Ctu2 (109404953): cytoplasmic tRNA 2-thiolation protein 2-like [K14169]
* 109430291: molybdopterin synthase catalytic subunit 2 [K03635; EC 2.8.1.12]

The pathway described above: Sulfur relay system - Aedes albopictus (Asian tiger mosquito)
KEGG pathway aalb04122
Class: Genetic Information Processing > Folding, sorting and degradation
